# Nonribosomal peptide structures - Bordetella avium
KEGG pathway bav01054
Organism: Bordetella avium (Prokaryotes > Bacteria > Betaproteobacteria > Bordetella)
Projected from a reference pathway through KEGG orthologs, so not all of it need apply to this organism.
Class: Metabolism > Metabolism of terpenoids and polyketides

Genes:
* BAV1890: aspartate racemase [K01779; EC 5.1.1.13]
